MapMan bin: Cell cycle organisation > mitosis and meiosis > meiotic recombination > meiotic double strand break initiation > meiotic topoisomerase-VI complex > component a/SPO11
Species: Trochodendron aralioides
Database: MapMan bin assignment (PLAZA 5.0)
Identifier: 13.3.5.2.1.1
Parent bin: Cell cycle organisation > mitosis and meiosis > meiotic recombination > meiotic double strand break initiation > meiotic topoisomerase-VI complex

Genes assigned to this bin (1):
- TAR375G0317
